Organism: Negativicoccus succinicivorans. Proteins placed by automatic annotation (unreviewed entries).

Member: glycerol-3-phosphate dehydrogenase [NAD(P)(+)] (EC 1.1.1.94); glycerol-3-phosphate dehydrogenase (NAD(+)) (EC 1.1.1.8). Genes: gpsA (HNR45_000082, A0A841R1U1)
  sn-glycerol 3-phosphate + NAD(+) = dihydroxyacetone phosphate + NADH + H(+) [RHEA:11092]
  sn-glycerol 3-phosphate + NADP(+) = dihydroxyacetone phosphate + NADPH + H(+) [RHEA:11096]

Pathway: glycerophospholipid metabolism (membrane lipid metabolism) in Negativicoccus succinicivorans.
